# RNA processing > pre-mRNA splicing > U2-type-intron-specific major spliceosome > U5 small nuclear ribonucleoprotein particle (snRNP) > protein factor (U5-15kDa/YLS8)

Organism: Salvia bowleyana
Source: MapMan bin assignment (PLAZA 5.0)

Genes assigned to this bin (2):
- SalBow1G8011
- SalBow4G0243

Identifier: 16.2.1.4.1
Parent bin: RNA processing > pre-mRNA splicing > U2-type-intron-specific major spliceosome > U5 small nuclear ribonucleoprotein particle (snRNP)
